7,8-dihydroneopterin triphosphate biosynthesis in Sediminicola luteus

Class: Cofactor biosynthesis. Proteins placed by automatic annotation (unreviewed entries).

Sub-pathway: 7,8-dihydroneopterin triphosphate from GTP
Step 1 of 1: GTP cyclohydrolase I (EC 3.5.4.16). Genes: folE (B7P33_12155, A0A2A4G5S2), folE (B7P33_08870, A0A2A4G7H8), folE (B7P33_06450, A0A2A4G860)
  GTP + H2O = 7,8-dihydroneopterin 3'-triphosphate + formate + H(+) [RHEA:17473]
